Ribosome 30S subunit in Geodermatophilaceae bacterium NBWT11

Genome GCA_014218215.1 (Actinomycetota); 19 of 21 orthologous groups present.

- RpsA, Ribosomal protein S1 (COG0539): F1C76_18995 (QNG38377.1, 503 aa)
- RpsC, Ribosomal protein S3 (COG0092): F1C76_05535 (QNG36123.1, 310 aa)
- RpsD, Ribosomal protein S4 or related protein (COG0522): F1C76_05430 (QNG36104.1, 208 aa), F1C76_21250 (QNG38724.1, 204 aa)
- RpsE, Ribosomal protein S5 (COG0098): F1C76_05480 (QNG36113.1, 219 aa)
- RpsF, Ribosomal protein S6 (COG0360): F1C76_09785 (QNG36850.1, 95 aa)
- RpsG, Ribosomal protein S7 (COG0049): F1C76_05585 (QNG36133.1, 156 aa)
- RpsH, Ribosomal protein S8 (COG0096): F1C76_05495 (QNG36116.1, 136 aa)
- RpsI, Ribosomal protein S9 (COG0103): F1C76_05365 (QNG39029.1, 139 aa)
- RpsJ, Ribosomal protein S10 (COG0051): F1C76_05570 (QNG36130.1, 101 aa)
- RpsK, Ribosomal protein S11 (COG0100): F1C76_05435 (QNG36105.1, 134 aa)
- RpsL, Ribosomal protein S12 (COG0048): F1C76_05590 (QNG36134.1, 124 aa)
- RpsM, Ribosomal protein S13 (COG0099): F1C76_05440 (QNG36106.1, 124 aa)
- RpsN, Ribosomal protein S14 (COG0199): F1C76_05500 (QNG36117.1, 61 aa)
- RpsO, Ribosomal protein S15P/S13E (COG0184): F1C76_03080 (QNG35713.1, 89 aa)
- RpsP, Ribosomal protein S16 (COG0228): F1C76_03350 (QNG35757.1, 153 aa)
- RpsQ, Ribosomal protein S17 (COG0186): F1C76_05520 (QNG36120.1, 102 aa)
- RpsR, Ribosomal protein S18 (COG0238): F1C76_09775 (QNG36848.1, 78 aa)
- RpsS, Ribosomal protein S19 (COG0185): F1C76_05545 (QNG36125.1, 93 aa)
- RpsT, Ribosomal protein S20 (COG0268): F1C76_17180 (QNG38072.1, 86 aa)
Not found in this genome: RpsB (COG0052), RpsU (COG0828)
